Organism: Polyangium fumosum. Proteins placed by automatic annotation (unreviewed entries).

Sub-pathway: L-leucine from 3-methyl-2-oxobutanoate
Step 4 of 4: branched-chain-amino-acid transaminase (EC 2.6.1.42). Genes: ilvE (E8A74_40995, A0A4V5PN15)
  L-valine + 2-oxoglutarate = 3-methyl-2-oxobutanoate + L-glutamate [RHEA:24813]
  L-leucine + 2-oxoglutarate = 4-methyl-2-oxopentanoate + L-glutamate [RHEA:18321]
  L-isoleucine + 2-oxoglutarate = (S)-3-methyl-2-oxopentanoate + L-glutamate [RHEA:24801]

Pathway: L-leucine biosynthesis (amino-acid biosynthesis) in Polyangium fumosum.
